One subsystem of Haecon_GEMv04 (haecon-GEM), a genome-scale metabolic model of Haemonchus contortus: 3575 reactions and 234 genes (part 7 of 16).

reaction | equation | compartment | EC | gene rule | PMID
MAR00016 | 0.0001 (10Z)-heptadecenoic acid + 0.0023 (11Z,14Z)-eicosadienoic acid + 0.0003 (11Z,14Z,17Z)-eicosatrienoic acid + 0.0002 (13Z)-eicosenoic acid + 0.003 (13Z)-octadecenoic acid + 0.0001 (13Z,16Z)-docosadienoic acid + 0.0001 (4Z,7Z,10Z,13Z,16Z)-DPA + 0.0001 (6Z,9Z)-octadecadienoic acid + 0.0001 (6Z,9Z,12Z,15Z,18Z)-TPA + 0.0001 (6Z,9Z,12Z,15Z,18Z,21Z)-THA + 0.0001 (7Z)-octadecenoic acid + 0.0004 (7Z)-tetradecenoic acid + 0.0023 (9E)-tetradecenoic acid + 0.0001 (9Z,12Z,15Z,18Z)-TTA + 0.0001 (9Z,12Z,15Z,18Z,21Z)-TPA + 0.0001 10,13,16,19-docosatetraenoic acid + 0.0001 10,13,16-docosatriynoic acid + 0.0001 12,15,18,21-tetracosatetraenoic acid + 0.0001 13,16,19-docosatrienoic acid + 0.0045 7-palmitoleic acid + 0.0002 8,11-eicosadienoic acid + 0.001 9-eicosenoic acid + 0.0037 9-heptadecylenic acid + 0.0008 adrenic acid + 0.0051 arachidonate + 0.0002 behenic acid + 0.0001 cerotic acid + 0.0001 cis-cetoleic acid + 0.0002 cis-erucic acid + 0.0046 cis-gondoic acid + 0.0204 cis-vaccenic acid + 0.0012 DHA + 0.0021 dihomo-gamma-linolenate + 0.0009 DPA + 0.0009 eicosanoate + 0.0001 elaidate + 0.0009 EPA + 0.0005 gamma-linolenate + 0.0001 heneicosanoic acid + 0.0061 lauric acid + 0.0001 lignocerate + 0.1573 linoleate + 0.0073 linolenate + 0.0001 margaric acid + 0.0001 mead acid + 0.035 myristic acid + 0.0001 nervonic acid + 0.0001 nonadecylic acid + 0.383 oleate + 0.0004 omega-3-arachidonic acid + 0.2478 palmitate + 0.0395 palmitolate + 0.0039 pentadecylic acid + 0.0001 physeteric acid + 0.0613 stearate + 0.0001 stearidonic acid + 0.0001 tricosanoic acid + 0.0001 tridecylic acid + 0.0001 ximenic acid -> NEFA blood pool out | extracellular | - | - | -
MAR00240 | (10Z)-heptadecenoic acid [extracellular] -> (10Z)-heptadecenoic acid [cytosol] | several | - | V3C99_005615 or V3C99_008969 or V3C99_009717 | -
MAR00428 | (11Z,14Z)-eicosadienoic acid [extracellular] -> (11Z,14Z)-eicosadienoic acid [cytosol] | several | - | V3C99_005615 or V3C99_008969 or V3C99_009717 | -
MAR00380 | (11Z,14Z,17Z)-eicosatrienoic acid [extracellular] -> (11Z,14Z,17Z)-eicosatrienoic acid [cytosol] | several | - | V3C99_005615 or V3C99_008969 or V3C99_009717 | -
MAR00288 | (13Z)-eicosenoic acid [extracellular] -> (13Z)-eicosenoic acid [cytosol] | several | - | V3C99_005615 or V3C99_008969 or V3C99_009717 | -
MAR00254 | (13Z)-octadecenoic acid [extracellular] -> (13Z)-octadecenoic acid [cytosol] | several | - | V3C99_005615 or V3C99_008969 or V3C99_009717 | -
MAR00432 | (13Z,16Z)-docosadienoic acid [extracellular] -> (13Z,16Z)-docosadienoic acid [cytosol] | several | - | V3C99_005615 or V3C99_008969 or V3C99_009717 | -
MAR00424 | (4Z,7Z,10Z,13Z,16Z)-DPA [extracellular] -> (4Z,7Z,10Z,13Z,16Z)-DPA [cytosol] | several | - | V3C99_005615 or V3C99_008969 or V3C99_009717 | -
MAR00274 | (6Z,9Z)-octadecadienoic acid [extracellular] -> (6Z,9Z)-octadecadienoic acid [cytosol] | several | - | V3C99_005615 or V3C99_008969 or V3C99_009717 | -
MAR00420 | (6Z,9Z,12Z,15Z,18Z)-TPA [extracellular] -> (6Z,9Z,12Z,15Z,18Z)-TPA [cytosol] | several | - | V3C99_005615 or V3C99_008969 or V3C99_009717 | -
MAR00372 | (6Z,9Z,12Z,15Z,18Z,21Z)-THA [extracellular] -> (6Z,9Z,12Z,15Z,18Z,21Z)-THA [cytosol] | several | - | V3C99_005615 or V3C99_008969 or V3C99_009717 | -
MAR00270 | (7Z)-octadecenoic acid [extracellular] -> (7Z)-octadecenoic acid [cytosol] | several | - | V3C99_005615 or V3C99_008969 or V3C99_009717 | -
MAR00203 | (7Z)-tetradecenoic acid [extracellular] -> (7Z)-tetradecenoic acid [cytosol] | several | - | V3C99_005615 or V3C99_008969 or V3C99_009717 | -
MAR00199 | (9E)-tetradecenoic acid [extracellular] -> (9E)-tetradecenoic acid [cytosol] | several | - | V3C99_005615 or V3C99_008969 or V3C99_009717 | -
MAR00416 | (9Z,12Z,15Z,18Z)-TTA [extracellular] -> (9Z,12Z,15Z,18Z)-TTA [cytosol] | several | - | V3C99_005615 or V3C99_008969 or V3C99_009717 | -
MAR00368 | (9Z,12Z,15Z,18Z,21Z)-TPA [extracellular] -> (9Z,12Z,15Z,18Z,21Z)-TPA [cytosol] | several | - | V3C99_005615 or V3C99_008969 or V3C99_009717 | -
MAR00388 | 10,13,16,19-docosatetraenoic acid [extracellular] -> 10,13,16,19-docosatetraenoic acid [cytosol] | several | - | V3C99_005615 or V3C99_008969 or V3C99_009717 | -
MAR00436 | 10,13,16-docosatriynoic acid [extracellular] -> 10,13,16-docosatriynoic acid [cytosol] | several | - | V3C99_005615 or V3C99_008969 or V3C99_009717 | -
MAR00392 | 12,15,18,21-tetracosatetraenoic acid [extracellular] -> 12,15,18,21-tetracosatetraenoic acid [cytosol] | several | - | V3C99_005615 or V3C99_008969 or V3C99_009717 | -
MAR00384 | 13,16,19-docosatrienoic acid [extracellular] -> 13,16,19-docosatrienoic acid [cytosol] | several | - | V3C99_005615 or V3C99_008969 or V3C99_009717 | -
MAR00232 | 7-palmitoleic acid [extracellular] -> 7-palmitoleic acid [cytosol] | several | - | V3C99_005615 or V3C99_008969 or V3C99_009717 | -
MAR00300 | 8,11-eicosadienoic acid [extracellular] -> 8,11-eicosadienoic acid [cytosol] | several | - | V3C99_005615 or V3C99_008969 or V3C99_009717 | -
MAR00296 | 9-eicosenoic acid [extracellular] -> 9-eicosenoic acid [cytosol] | several | - | V3C99_005615 or V3C99_008969 or V3C99_009717 | -
MAR00244 | 9-heptadecylenic acid [extracellular] -> 9-heptadecylenic acid [cytosol] | several | - | V3C99_005615 or V3C99_008969 or V3C99_009717 | -
MAR00412 | adrenic acid [extracellular] -> adrenic acid [cytosol] | several | - | V3C99_005615 or V3C99_008969 or V3C99_009717 | -
MAR08944 | adrenic acid [extracellular] + Na+ [extracellular] -> adrenic acid [cytosol] + Na+ [cytosol] | several | 6.2.1.- | V3C99_008969 or V3C99_009717 | -
MAR00017 | SMCFA-blood-pool -> 0.125 butyrate + 0.125 decanoic acid + 0.125 heptylic acid + 0.125 hexanoic acid + 0.125 nonanoic acid + 0.125 octanoic acid + 0.125 undecylic acid + 0.125 valeric acid | extracellular | - | - | -
MAR00179 | decanoic acid [extracellular] <-> decanoic acid [cytosol] | several | - | V3C99_005615 or V3C99_008969 or V3C99_009717 | 12856180, 12883891, 11023036, 1554704, 18021224, 4553030, 793184, 8725559, 8781017, 12739169
MAR00170 | heptylic acid [extracellular] <-> heptylic acid [cytosol] | several | - | V3C99_005615 or V3C99_008969 or V3C99_009717 | -
MAR00167 | hexanoic acid [extracellular] <-> hexanoic acid [cytosol] | several | - | V3C99_005615 or V3C99_008969 or V3C99_009717 | -
Transport of Hexanoate (N-C6:0), Mitochondrial | hexanoic acid [mitochondria] <-> hexanoic acid [cytosol] | several | - | - | -
Transport of Hexanoate (N-C6:0), Peroxisome | hexanoic acid [peroxisome] <-> hexanoic acid [cytosol] | several | - | - | -
MAR00176 | nonanoic acid [extracellular] <-> nonanoic acid [cytosol] | several | - | V3C99_005615 or V3C99_008969 or V3C99_009717 | -
MAR00173 | octanoic acid [extracellular] <-> octanoic acid [cytosol] | several | - | V3C99_005615 or V3C99_008969 or V3C99_009717 | -
MAR00183 | undecylic acid [extracellular] <-> undecylic acid [cytosol] | several | - | V3C99_005615 or V3C99_008969 or V3C99_009717 | -
MAR00164 | valeric acid [extracellular] <-> valeric acid [cytosol] | several | - | V3C99_005615 or V3C99_008969 or V3C99_009717 | -
MAR00440 | (3R)-phytanic acid [extracellular] <-> (3R)-phytanic acid [cytosol] | several | 1.14.99.1 | - | -
MAR03478 | (3R)-phytanic acid [cytosol] -> (3R)-phytanic acid [peroxisome] | several | - | - | -
MAR00470 | ATP [cytosol] + bile-PC pool [cytosol] + H2O [cytosol] -> ADP [cytosol] + bile-PC pool [extracellular] + H+ [cytosol] + Pi [cytosol] | several | - | V3C99_006669 or V3C99_010198 | 12663868, 16622704, 17404808
MAR00770 | glucosylceramide pool [cytosol] <-> glucosylceramide pool [extracellular] | several | - | V3C99_001404 | -
Endocytosis of Glucosylceramide | ATP [Golgi apparatus] + glucosylceramide pool [extracellular] + H2O [Golgi apparatus] -> ADP [Golgi apparatus] + glucosylceramide pool [Golgi apparatus] + H+ [Golgi apparatus] + Pi [Golgi apparatus] | several | - | - | -
MAR08146 | glucosylceramide pool [cytosol] <-> glucosylceramide pool [Golgi apparatus] | several | - | V3C99_006383 | -
Vesicle Transport of Glucosylceramide from Golgi to Extracellular | glucosylceramide pool [Golgi apparatus] -> glucosylceramide pool [extracellular] | several | - | - | -
Endocytosis of Glucosylceramide | ATP [lysosome] + glucosylceramide pool [extracellular] + H2O [lysosome] -> ADP [lysosome] + glucosylceramide pool [lysosome] + H+ [lysosome] + Pi [lysosome] | several | - | - | -
MAR00769 | glucosylceramide pool [cytosol] <-> glucosylceramide pool [lysosome] | several | - | - | -
MAR00782 | sphingosine-1-phosphate [cytosol] <-> sphingosine-1-phosphate [extracellular] | several | - | - | -
MAR03858 | D-lactate [extracellular] + H+ [extracellular] -> D-lactate [cytosol] + H+ [cytosol] | several | - | V3C99_014960 or V3C99_014962 | -
MAR03959 | O2- [cytosol] <-> O2- [extracellular] | several | - | - | -
ATP phosphohydrolase | ATP + H2O -> ADP + H+ + Pi | cytosol | - | - | -
MAR04062 | pyridoxal [cytosol] <-> pyridoxal [extracellular] | several | - | - | 14977409, 4469603
MAR04063 | pyridoxal-phosphate [cytosol] <-> pyridoxal-phosphate [extracellular] | several | - | - | 14977409
MAR04249 | xanthurenate [cytosol] <-> xanthurenate [extracellular] | several | - | - | 18124509, 6027578
MAR04432 | methylimidazoleacetic acid [cytosol] <-> methylimidazoleacetic acid [extracellular] | several | - | - | -
MAR04873 | NH3 [cytosol] <-> NH3 [extracellular] | several | - | V3C99_014399 or V3C99_016113 | 3888072
MAR04885 | H2O [cytosol] <-> H2O [extracellular] | several | - | V3C99_013343 or V3C99_013863 or V3C99_013864 or V3C99_013865 or V3C99_015059 or V3C99_015362 or V3C99_018763 | 3888072, 4684694
MAR04896 | O2 [cytosol] <-> O2 [extracellular] | several | - | - | -
MAR04910 | 3 Na+ [extracellular] + Pi [extracellular] -> 3 Na+ [cytosol] + Pi [cytosol] | several | - | V3C99_007762 or V3C99_017762 | 12750889, 12759754, 12806205, 12811560
MAR04912 | 2 Na+ [extracellular] + Pi [extracellular] -> 2 Na+ [cytosol] + Pi [cytosol] | several | - | V3C99_007762 | -
MAR04919 | CO2 [cytosol] <-> CO2 [extracellular] | several | - | - | 3888072, 911815
MAR04938 | 3 Na+ [extracellular] + succinate [extracellular] -> 3 Na+ [cytosol] + succinate [cytosol] | several | - | V3C99_002346 or V3C99_002695 or V3C99_010057 | 12739168, 12915942
MAR04939 | 2 Na+ [extracellular] + succinate [extracellular] -> 2 Na+ [cytosol] + succinate [cytosol] | several | - | V3C99_002346 or V3C99_002695 or V3C99_010057 | -
MAR04947 | UTP [cytosol] <-> UTP [extracellular] | several | - | - | 179827, 9305892
MAR04948 | acetaldehyde [cytosol] <-> acetaldehyde [extracellular] | several | - | - | -
MAR04949 | urea [cytosol] <-> urea [extracellular] | several | - | V3C99_013343 or V3C99_015059 or V3C99_015362 or V3C99_018763 | 10505683, 10747366, 11546670, 12571750, 12856182, 8514890, 9124577
MAR04969 | nicotinamide [cytosol] <-> nicotinamide [extracellular] | several | - | - | 17928533
MAR04982 | sarcosine [cytosol] <-> sarcosine [extracellular] | several | - | - | 11004451, 4684694, 5096515, 7388024
MAR04989 | nicotinate [cytosol] <-> nicotinate [extracellular] | several | - | - | 17928533
MAR04990 | H2S [cytosol] <-> H2S [extracellular] | several | - | - | -
MAR04993 | pyridoxine [cytosol] <-> pyridoxine [extracellular] | several | - | - | 14977409
MAR04996 | glucosamine [extracellular] -> glucosamine [cytosol] | several | - | V3C99_013639 or V3C99_013640 or V3C99_013641 | 12750891
MAR05000 | ethanol [cytosol] <-> ethanol [extracellular] | several | - | - | -
MAR05002 | ribitol [cytosol] <-> ribitol [extracellular] | several | - | - | 15234337
MAR05009 | NO [cytosol] <-> NO [extracellular] | several | - | - | -
MAR05010 | pyridoxamine [cytosol] <-> pyridoxamine [extracellular] | several | - | - | 14977409
MAR05011 | methylglyoxal [cytosol] <-> methylglyoxal [extracellular] | several | - | - | -
MAR05020 | D-3-amino-isobutanoate [cytosol] -> D-3-amino-isobutanoate [extracellular] | several | - | - | -
MAR05023 | NH4+ [cytosol] <-> NH4+ [extracellular] | several | - | V3C99_014399 or V3C99_016113 | -
MAR05198 | albumin [cytosol] <-> albumin [extracellular] | several | - | - | 15843442, 2396980, 3578517, 9160046
MAR05197 | albumin [extracellular] -> albumin [lysosome] | several | - | - | 15843442, 2396980, 3578517, 9160046
MAR05200 | antichymotrypsin [cytosol] <-> antichymotrypsin [extracellular] | several | - | - | -
MAR05199 | antichymotrypsin [extracellular] -> antichymotrypsin [lysosome] | several | - | - | -
MAR05202 | antitrypsin [cytosol] <-> antitrypsin [extracellular] | several | - | - | 12023832, 15843442, 2396980, 3578517, 7544533, 9160046
MAR05201 | antitrypsin [extracellular] -> antitrypsin [lysosome] | several | - | - | 12023832, 15843442, 2396980, 3578517, 7544533, 9160046
MAR05206 | apoA1 [cytosol] <-> apoA1 [extracellular] | several | - | - | 15976321, 16680030
MAR05204 | apoA1 [extracellular] -> apoA1 [lysosome] | several | - | - | 12006608
MAR05213 | fibrinogen [cytosol] <-> fibrinogen [extracellular] | several | - | - | 10766195, 11460506, 18676163, 2695254
MAR05212 | fibrinogen [extracellular] -> fibrinogen [lysosome] | several | - | - | 10766195, 11460506, 18676163, 2695254
MAR05215 | haptoglobin [cytosol] <-> haptoglobin [extracellular] | several | - | - | -
MAR05214 | haptoglobin [extracellular] -> haptoglobin [lysosome] | several | - | - | -
MAR05216 | plasminogen [cytosol] <-> plasminogen [extracellular] | several | - | - | -
MAR05217 | plasminogen [extracellular] -> plasminogen [lysosome] | several | - | - | -
MAR05219 | prothrombin [cytosol] <-> prothrombin [extracellular] | several | - | - | -
MAR05218 | prothrombin [extracellular] -> prothrombin [lysosome] | several | - | - | -
MAR05221 | [apotransferin] [cytosol] <-> [apotransferin] [extracellular] | several | - | - | -
MAR05220 | [apotransferin] [extracellular] -> [apotransferin] [lysosome] | several | - | - | -
MAR05231 | LPL [cytosol] <-> LPL [extracellular] | several | - | - | -
MAR05232 | HDL remnant [extracellular] -> HDL remnant [lysosome] | several | - | - | -
MAR05236 | HDL [endoplasmic reticulum] -> HDL [extracellular] | several | - | - | -
MAR05237 | LDL remnant [extracellular] -> LDL remnant [lysosome] | several | - | - | -
MAR05240 | LDL [endoplasmic reticulum] -> LDL [extracellular] | several | - | - | -
MAR05296 | methanol [cytosol] <-> methanol [extracellular] | several | - | - | -
MAR05303 | ATP [cytosol] <-> ATP [extracellular] | several | - | - | 10913128, 11147574, 11557556, 12269403, 14613890, 15210701, 15958381, 17124168, 179827, 18697206, 3031070, 3244197, 9305892
MAR05429 | ATP [cytosol] + H2O [cytosol] + 2 K+ [extracellular] + 3 Na+ [cytosol] -> ADP [cytosol] + H+ [cytosol] + 2 K+ [cytosol] + 3 Na+ [extracellular] + Pi [cytosol] | several | - | V3C99_015570 and V3C99_017689 | 2835623, 6258180
MAR05430 | H+ [cytosol] + Na+ [extracellular] -> H+ [extracellular] + Na+ [cytosol] | several | - | V3C99_009975 or V3C99_017331 | -
MAR05433 | K+ [cytosol] -> K+ [extracellular] | several | - | V3C99_018950 | -
MAR05435 | 2 Na+ [extracellular] + taurolithocholate [extracellular] -> 2 Na+ [cytosol] + taurolithocholate [cytosol] | several | - | V3C99_000669 or V3C99_010964 | 11076396, 11819755, 17404808, 6384004
Transprot of Taurolithocholate, Peroxisomal | taurolithocholate [cytosol] <-> taurolithocholate [peroxisome] | several | - | - | -
MAR05436 | glycolithocholate [extracellular] + 2 Na+ [extracellular] -> glycolithocholate [cytosol] + 2 Na+ [cytosol] | several | - | V3C99_000669 or V3C99_010964 | 11076396, 11819755, 17404808, 6384004
MAR05437 | 2 Na+ [extracellular] + tauroursodeoxycholate [extracellular] -> 2 Na+ [cytosol] + tauroursodeoxycholate [cytosol] | several | - | V3C99_000669 or V3C99_010964 | 11076396, 11819755, 17404808, 6384004
MAR05438 | glycoursodeoxycholate [extracellular] + 2 Na+ [extracellular] -> glycoursodeoxycholate [cytosol] + 2 Na+ [cytosol] | several | - | V3C99_000669 or V3C99_010964 | 11076396, 11819755, 17404808, 6384004
MAR05440 | bilirubin [extracellular] -> bilirubin [cytosol] | several | - | - | 12883891, 12856180, 11023036, 1554704, 18021224, 4553030, 793184, 8725559, 8781017, 12739169
MAR05442 | ATP [cytosol] + GSH [cytosol] + H2O [cytosol] -> ADP [cytosol] + GSH [extracellular] + H+ [cytosol] + Pi [cytosol] | several | - | V3C99_019165 | -
MAR05443 | ATP [cytosol] + glutathionyl-leukotriene C4 [cytosol] + H2O [cytosol] -> ADP [cytosol] + glutathionyl-leukotriene C4 [extracellular] + H+ [cytosol] + Pi [cytosol] | several | - | V3C99_019165 | -
MAR05444 | ATP [cytosol] + H2O [cytosol] + S-glutathionyl-2-4-dinitrobenzene [cytosol] -> ADP [cytosol] + H+ [cytosol] + Pi [cytosol] + S-glutathionyl-2-4-dinitrobenzene [extracellular] | several | - | V3C99_019165 | -
MAR05445 | ATP [cytosol] + H2O [cytosol] + S-glutathionyl-ethacrynic acid [cytosol] -> ADP [cytosol] + H+ [cytosol] + Pi [cytosol] + S-glutathionyl-ethacrynic acid [extracellular] | several | - | V3C99_019165 | -
MAR05993 | citrate [extracellular] + H+ [extracellular] -> citrate [cytosol] + H+ [cytosol] | several | - | - | -
MAR05994 | citrate [extracellular] + Na+ [extracellular] -> citrate [cytosol] + Na+ [cytosol] | several | - | V3C99_002346 or V3C99_002695 or V3C99_010057 | -
MAR05995 | citrate [extracellular] + 2 Na+ [extracellular] -> citrate [cytosol] + 2 Na+ [cytosol] | several | - | V3C99_002346 or V3C99_002695 or V3C99_010057 | -
MAR05996 | citrate [extracellular] + 3 Na+ [extracellular] -> citrate [cytosol] + 3 Na+ [cytosol] | several | - | V3C99_002346 or V3C99_002695 or V3C99_004581 or V3C99_010057 | 12739168, 12915942
MAR05997 | citrate [extracellular] + 4 Na+ [extracellular] -> citrate [cytosol] + 4 Na+ [cytosol] | several | - | V3C99_002346 or V3C99_002695 or V3C99_010057 | 12915942
MAR06244 | 2 K+ [cytosol] + 2 Na+ [extracellular] + serotonin [extracellular] -> 2 K+ [extracellular] + 2 Na+ [cytosol] + serotonin [cytosol] | several | - | V3C99_006008 | -
MAR06251 | LTD4 [cytosol] <-> LTD4 [extracellular] | several | - | - | 12883891, 12856180, 11023036, 1554704, 18021224, 4553030, 793184, 8725559, 8781017, 12739169
MAR06424 | alpha-tocotrienol [cytosol] <-> alpha-tocotrienol [extracellular] | several | - | - | -
MAR06439 | gamma-tocotrienol [extracellular] -> gamma-tocotrienol [cytosol] | several | - | - | -
MAR06440 | gamma-tocotrienol [cytosol] <-> gamma-tocotrienol [endoplasmic reticulum] | several | - | - | -
MAR06462 | gamma-tocopherol [cytosol] <-> gamma-tocopherol [extracellular] | several | - | - | -
MAR06512 | FAD [cytosol] <-> FAD [extracellular] | several | - | V3C99_005618 or V3C99_005619 or V3C99_007982 or V3C99_010675 or V3C99_014689 or V3C99_016689 | 14977409, 17466261
MAR06516 | hydrogen-cyanide [cytosol] <-> hydrogen-cyanide [extracellular] | several | - | - | -
MAR07109 | benzo[a]pyrene [extracellular] -> benzo[a]pyrene [cytosol] | several | - | - | -
MAR07111 | naphthalene [extracellular] -> naphthalene [cytosol] | several | - | - | -
MAR07113 | aflatoxin B1 [extracellular] -> aflatoxin B1 [cytosol] | several | - | - | -
MAR07115 | trichloroethene [extracellular] -> trichloroethene [cytosol] | several | - | - | -
MAR07117 | bromobenzene [extracellular] -> bromobenzene [cytosol] | several | - | - | -
MAR07119 | 7,12-dimethylbenz[a]anthracene [extracellular] -> 7,12-dimethylbenz[a]anthracene [cytosol] | several | - | - | -
MAR07121 | 4-(n-nitrosomethylamino)-1-(3-pyridyl)-1-butanone [extracellular] -> 4-(n-nitrosomethylamino)-1-(3-pyridyl)-1-butanone [cytosol] | several | - | - | -
MAR07123 | 1-nitronaphthalene [extracellular] -> 1-nitronaphthalene [cytosol] | several | - | - | -
MAR07125 | 1,1-dichloroethylene [extracellular] -> 1,1-dichloroethylene [cytosol] | several | - | - | -
MAR07127 | 1,2-dibromoethane [extracellular] -> 1,2-dibromoethane [cytosol] | several | - | - | -
MAR07223 | heparan sulfate proteoglycan [Golgi apparatus] -> heparan sulfate proteoglycan [extracellular] | several | - | - | -
MAR07224 | heparan sulfate proteoglycan [extracellular] -> heparan sulfate proteoglycan [lysosome] | several | - | - | -
MAR07253 | xylitol [cytosol] <-> xylitol [extracellular] | several | - | - | -
MAR07372 | keratan sulfate I [Golgi apparatus] -> keratan sulfate I [extracellular] | several | - | - | -
MAR07374 | keratan sulfate I [extracellular] -> keratan sulfate I [lysosome] | several | - | - | -
MAR07453 | keratan sulfate II (core 2-linked) [Golgi apparatus] -> keratan sulfate II (core 2-linked) [extracellular] | several | - | - | -
MAR07454 | keratan sulfate II (core 2-linked) [extracellular] -> keratan sulfate II (core 2-linked) [lysosome] | several | - | - | -
MAR07482 | keratan sulfate II (core 4-linked) [Golgi apparatus] -> keratan sulfate II (core 4-linked) [extracellular] | several | - | - | -
MAR07483 | keratan sulfate II (core 4-linked) [extracellular] -> keratan sulfate II (core 4-linked) [lysosome] | several | - | - | -
MAR07511 | chondroitin sulfate B - dermatan sulfate (IdoA2S-GalNAc4S) proteoglycan [Golgi apparatus] -> chondroitin sulfate B - dermatan sulfate (IdoA2S-GalNAc4S) proteoglycan [extracellular] | several | - | - | -
MAR07512 | chondroitin sulfate B - dermatan sulfate (IdoA2S-GalNAc4S) proteoglycan [extracellular] -> chondroitin sulfate B - dermatan sulfate (IdoA2S-GalNAc4S) proteoglycan [lysosome] | several | - | - | -
MAR07523 | chondroitin sulfate C (GalNAc6S-GlcA) proteoglycan [Golgi apparatus] -> chondroitin sulfate C (GalNAc6S-GlcA) proteoglycan [extracellular] | several | - | - | -
MAR07524 | chondroitin sulfate C (GalNAc6S-GlcA) proteoglycan [extracellular] -> chondroitin sulfate C (GalNAc6S-GlcA) proteoglycan [lysosome] | several | - | - | -
MAR07539 | chondroitin sulfate D (GlcNAc6S-GlcA2S) proteoglycan [Golgi apparatus] -> chondroitin sulfate D (GlcNAc6S-GlcA2S) proteoglycan [extracellular] | several | - | - | -
MAR07540 | chondroitin sulfate D (GlcNAc6S-GlcA2S) proteoglycan [extracellular] -> chondroitin sulfate D (GlcNAc6S-GlcA2S) proteoglycan [lysosome] | several | - | - | -
MAR07555 | chondroitin sulfate E (GalNAc4,6diS-GlcA) proteoglycan [Golgi apparatus] -> chondroitin sulfate E (GalNAc4,6diS-GlcA) proteoglycan [extracellular] | several | - | - | -
MAR07556 | chondroitin sulfate E (GalNAc4,6diS-GlcA) proteoglycan [extracellular] -> chondroitin sulfate E (GalNAc4,6diS-GlcA) proteoglycan [lysosome] | several | - | - | -
MAR07579 | PA6 [Golgi apparatus] -> PA6 [extracellular] | several | - | - | -
MAR07581 | PA6 [extracellular] -> PA6 [lysosome] | several | - | - | -
MAR07583 | n2m2nmasn [Golgi apparatus] <-> n2m2nmasn [extracellular] | several | - | - | -
MAR07584 | n2m2nmasn [extracellular] -> n2m2nmasn [lysosome] | several | - | - | -
MAR07608 | 2-acetyl-1-alkyl-sn-glycero-3-phosphocholine [cytosol] <-> 2-acetyl-1-alkyl-sn-glycero-3-phosphocholine [extracellular] | several | - | - | -
MAR07609 | 1-organyl-2-lyso-sn-glycero-3-phosphocholine [cytosol] <-> 1-organyl-2-lyso-sn-glycero-3-phosphocholine [extracellular] | several | - | - | -
MAR07634 | 3 5-hydroxy-L-tryptophan [cytosol] + 2 ATP [cytosol] + 2 H2O [cytosol] -> 3 5-hydroxy-L-tryptophan [extracellular] + 2 ADP [cytosol] + 2 H+ [cytosol] + 2 Pi [cytosol] | several | - | V3C99_017761 | -
MAR07635 | 3 adrenaline [cytosol] + 2 ATP [cytosol] + 2 H2O [cytosol] -> 2 ADP [cytosol] + 3 adrenaline [extracellular] + 2 H+ [cytosol] + 2 Pi [cytosol] | several | - | V3C99_017761 | -
MAR07645 | D-alanine [extracellular] + H+ [extracellular] -> D-alanine [cytosol] + H+ [cytosol] | several | - | V3C99_000117 | -
MAR07646 | D-alanine [cytosol] -> D-alanine [peroxisome] | several | - | V3C99_000117 | -
MAR08688 | D-alanine [cytosol] + H+ [cytosol] <-> D-alanine [lysosome] + H+ [lysosome] | several | - | V3C99_000117 | -
MAR07660 | apoC-lys [cytosol] <-> apoC-lys [extracellular] | several | - | - | -
MAR07679 | 1-methylnicotinamide [cytosol] + ATP [cytosol] + H2O [cytosol] -> 1-methylnicotinamide [extracellular] + ADP [cytosol] + H+ [cytosol] + Pi [cytosol] | several | - | - | -
MAR07680 | cys-gly [extracellular] + 2 H+ [extracellular] -> cys-gly [cytosol] + 2 H+ [cytosol] | several | - | V3C99_005060 | -
MAR07690 | PNP [cytosol] <-> PNP [extracellular] | several | - | - | -
MAR07691 | ATP [cytosol] + cAMP [cytosol] + H2O [cytosol] -> ADP [cytosol] + cAMP [extracellular] + H+ [cytosol] + Pi [cytosol] | several | - | V3C99_019165 | -
MAR07692 | ATP [cytosol] + cGMP [cytosol] + H2O [cytosol] -> ADP [cytosol] + cGMP [extracellular] + H+ [cytosol] + Pi [cytosol] | several | - | V3C99_019165 | -
MAR07774 | NAD+ [cytosol] -> NAD+ [extracellular] | several | - | - | -
MAR07781 | ADP [cytosol] -> ADP [extracellular] | several | - | - | -
MAR07787 | CTP [cytosol] -> CTP [extracellular] | several | - | - | -
MAR07798 | CO [cytosol] <-> CO [extracellular] | several | - | - | -
MAR07896 | ethanolamine [cytosol] <-> ethanolamine [extracellular] | several | - | - | -
MAR07898 | ITP [cytosol] <-> ITP [extracellular] | several | - | - | -
MAR07900 | dITP [cytosol] <-> dITP [extracellular] | several | - | - | -
MAR07901 | hemoglobin [cytosol] <-> hemoglobin [extracellular] | several | - | - | 12883891, 12856180, 11023036, 1554704, 18021224, 4553030, 793184, 8725559, 8781017, 12739169
MAR07904 | Na+ [extracellular] + selenate [extracellular] -> Na+ [cytosol] + selenate [cytosol] | several | - | V3C99_002346 or V3C99_002695 or V3C99_010057 | -
MAR07906 | dihydroneopterin [cytosol] <-> dihydroneopterin [extracellular] | several | - | - | -
MAR07946 | estrone 3-sulfate [extracellular] + 2 Na+ [extracellular] -> estrone 3-sulfate [cytosol] + 2 Na+ [cytosol] | several | - | V3C99_000669 or V3C99_010964 | -
MAR07961 | 6beta-hydroxytestosterone [cytosol] <-> 6beta-hydroxytestosterone [extracellular] | several | - | - | -
MAR07964 | ATP [cytosol] + estrone-glucuronide [cytosol] + H2O [cytosol] -> ADP [cytosol] + estrone-glucuronide [extracellular] + H+ [cytosol] + Pi [cytosol] | several | - | V3C99_017265 | -
MAR07967 | androsterone-glucuronide [cytosol] + ATP [cytosol] + H2O [cytosol] -> ADP [cytosol] + androsterone-glucuronide [extracellular] + H+ [cytosol] + Pi [cytosol] | several | - | V3C99_017265 | -
MAR07975 | 5alpha-dihydrotestosterone-sulfate [cytosol] <-> 5alpha-dihydrotestosterone-sulfate [extracellular] | several | - | - | -
MAR07979 | testosterone sulfate [cytosol] <-> testosterone sulfate [extracellular] | several | - | - | -
MAR07982 | ATP [cytosol] + etiocholan-3alpha-ol-17-one 3-glucuronide [cytosol] + H2O [cytosol] -> ADP [cytosol] + etiocholan-3alpha-ol-17-one 3-glucuronide [extracellular] + H+ [cytosol] + Pi [cytosol] | several | - | V3C99_017265 | -
MAR07986 | 16-glucuronide-estriol [cytosol] + ATP [cytosol] + H2O [cytosol] -> 16-glucuronide-estriol [extracellular] + ADP [cytosol] + H+ [cytosol] + Pi [cytosol] | several | - | V3C99_017265 | -
MAR07990 | 5alpha-dihydrotestosterone-glucuronide [cytosol] + ATP [cytosol] + H2O [cytosol] -> 5alpha-dihydrotestosterone-glucuronide [extracellular] + ADP [cytosol] + H+ [cytosol] + Pi [cytosol] | several | - | V3C99_017265 | -
MAR07994 | vitamin D2 [cytosol] <-> vitamin D2 [extracellular] | several | - | - | -
MAR07997 | 25-hydroxyvitamin D2 [cytosol] <-> 25-hydroxyvitamin D2 [extracellular] | several | - | - | -
MAR08010 | calcidiol [cytosol] <-> calcidiol [extracellular] | several | - | - | -
MAR08023 | [protein]-L-lysine [cytosol] <-> [protein]-L-lysine [extracellular] | several | - | - | -
Peptide (Lysine) Nuclear Transport via Diffusion | [protein]-L-lysine [extracellular] <-> [protein]-L-lysine [nucleus] | several | 3.1.4.17 | - | -
MAR08024 | [protein]-L-lysine [cytosol] <-> [protein]-L-lysine [nucleus] | several | - | - | -
MAR08033 | 4-hydroxy-debrisoquine [cytosol] <-> 4-hydroxy-debrisoquine [extracellular] | several | - | - | -
MAR08035 | 4-nitrocatechol [cytosol] <-> 4-nitrocatechol [extracellular] | several | - | - | -
MAR08039 | coumarin [cytosol] <-> coumarin [extracellular] | several | - | - | -
MAR08041 | umbelliferone [cytosol] <-> umbelliferone [extracellular] | several | - | - | -
MAR08042 | antipyrine [cytosol] <-> antipyrine [extracellular] | several | - | - | -
MAR08044 | edaravone [cytosol] <-> edaravone [extracellular] | several | - | - | -
MAR08045 | omeprazole [cytosol] <-> omeprazole [extracellular] | several | - | - | -
MAR08047 | 5-hydroxy-omeprazole [cytosol] <-> 5-hydroxy-omeprazole [extracellular] | several | - | - | -
MAR08048 | paclitaxel [cytosol] <-> paclitaxel [extracellular] | several | - | - | -
MAR08050 | 6-hydroxypaclitaxel [cytosol] <-> 6-hydroxypaclitaxel [extracellular] | several | - | - | -
MAR08051 | tolbutamide [cytosol] <-> tolbutamide [extracellular] | several | - | - | -
MAR08053 | 4-hydroxy-tolbutamide [cytosol] <-> 4-hydroxy-tolbutamide [extracellular] | several | - | - | -
MAR08054 | nifedipine [cytosol] <-> nifedipine [extracellular] | several | - | - | -
MAR08056 | hydroxy-nifedipine [cytosol] <-> hydroxy-nifedipine [extracellular] | several | - | - | -
MAR08057 | ebastine [cytosol] <-> ebastine [extracellular] | several | - | - | -
MAR08061 | hydroxylated-ebastine [cytosol] <-> hydroxylated-ebastine [extracellular] | several | - | - | -
MAR08073 | deoxyribose [cytosol] <-> deoxyribose [extracellular] | several | - | - | -
MAR08079 | 2-methylcitrate [cytosol] <-> 2-methylcitrate [extracellular] | several | - | - | -
MAR08080 | 3,4-dihydroxyphenylethyleneglycol [cytosol] <-> 3,4-dihydroxyphenylethyleneglycol [extracellular] | several | - | - | -
MAR08095 | norepinephrine sulfate [cytosol] -> norepinephrine sulfate [extracellular] | several | - | - | -
MAR08101 | 4-nitrophenyl-sulfate [cytosol] <-> 4-nitrophenyl-sulfate [extracellular] | several | - | - | -
MAR08103 | 4-pyridoxate [cytosol] + ATP [cytosol] + H2O [cytosol] -> 4-pyridoxate [extracellular] + ADP [cytosol] + H+ [cytosol] + Pi [cytosol] | several | - | - | -
MAR08104 | 5-alpha-dihydrotestosterone [cytosol] <-> 5-alpha-dihydrotestosterone [extracellular] | several | - | - | -
MAR08154 | gal-glcnac-gal-globoside [cytosol] <-> gal-glcnac-gal-globoside [extracellular] | several | - | - | -
MAR08158 | sialyl(1,3)-sialyl(2,6)-galactosylgloboside [cytosol] <-> sialyl(1,3)-sialyl(2,6)-galactosylgloboside [extracellular] | several | - | - | -
MAR08161 | sialyl(2,3)-sialyl(2,6)-galactosylgloboside [cytosol] <-> sialyl(2,3)-sialyl(2,6)-galactosylgloboside [extracellular] | several | - | - | -
MAR08164 | disialylgalactosylgloboside [cytosol] <-> disialylgalactosylgloboside [extracellular] | several | - | - | -
MAR08214 | digalactosylceramidesulfate [cytosol] <-> digalactosylceramidesulfate [extracellular] | several | - | - | -
MAR08223 | fucosyl-galactosylgloboside [cytosol] <-> fucosyl-galactosylgloboside [extracellular] | several | - | - | -
MAR08225 | acetyl-CoA [cytosol] <-> acetyl-CoA [Golgi apparatus] | several | - | V3C99_013341 | -
MAR08229 | 9-O-acetylated-GD3 [cytosol] <-> 9-O-acetylated-GD3 [extracellular] | several | - | - | -
MAR08231 | 9-O-acetylated-GT3 [cytosol] <-> 9-O-acetylated-GT3 [extracellular] | several | - | - | -
MAR08240 | sphinganine-1-phosphate [cytosol] <-> sphinganine-1-phosphate [extracellular] | several | - | - | -
MAR08247 | sphingosylphosphorylcholine [cytosol] <-> sphingosylphosphorylcholine [extracellular] | several | - | - | -
MAR08253 | galgalgalthcrm heparan sulfate [cytosol] <-> galgalgalthcrm heparan sulfate [extracellular] | several | - | - | -
MAR08266 | fucacgalfucgalacglcgalgluside heparan sulfate [cytosol] <-> fucacgalfucgalacglcgalgluside heparan sulfate [extracellular] | several | - | - | -
MAR08270 | fucgalfucgalacglcgalgluside heparan sulfate [cytosol] <-> fucgalfucgalacglcgalgluside heparan sulfate [extracellular] | several | - | - | -
MAR08273 | glycolipid [cytosol] <-> glycolipid [extracellular] | several | - | - | -
MAR08283 | galfuc12gal14acglcgalgluside heparan sulfate [cytosol] <-> galfuc12gal14acglcgalgluside heparan sulfate [extracellular] | several | - | - | -
MAR08290 | type III A glycolipid [cytosol] <-> type III A glycolipid [extracellular] | several | - | - | -
MAR08297 | type IIIAb [cytosol] <-> type IIIAb [extracellular] | several | - | - | -
MAR08300 | galfucgalacglcgal14acglcgalgluside heparan sulfate [cytosol] <-> galfucgalacglcgal14acglcgalgluside heparan sulfate [extracellular] | several | - | - | -
MAR08304 | galgalfucfucgalacglcgalacglcgal14acglcgalgluside heparan sulfate [cytosol] <-> galgalfucfucgalacglcgalacglcgal14acglcgalgluside heparan sulfate [extracellular] | several | - | - | -
MAR08311 | fucfucfucgalacglc13galacglcgal14acglcgalgluside heparan sulfate [cytosol] <-> fucfucfucgalacglc13galacglcgal14acglcgalgluside heparan sulfate [extracellular] | several | - | - | -
MAR08313 | fucfuc132galacglcgal14acglcgalgluside heparan sulfate [cytosol] <-> fucfuc132galacglcgal14acglcgalgluside heparan sulfate [extracellular] | several | - | - | -
MAR08315 | fucfucfucgalacglcgal14acglcgalgluside heparan sulfate [cytosol] <-> fucfucfucgalacglcgal14acglcgalgluside heparan sulfate [extracellular] | several | - | - | -
MAR08321 | IV3Neu5Ac,III4Fuc-Lc4Cer [cytosol] <-> IV3Neu5Ac,III4Fuc-Lc4Cer [extracellular] | several | - | - | -
MAR08324 | lacto-N-fucopentaosyl-III-ceramide [cytosol] <-> lacto-N-fucopentaosyl-III-ceramide [extracellular] | several | - | - | -
MAR08329 | 3,8-LD1 [cytosol] <-> 3,8-LD1 [extracellular] | several | - | - | -
MAR08336 | III3Fuc-nLc6Cer [cytosol] <-> III3Fuc-nLc6Cer [extracellular] | several | - | - | -
MAR08339 | VI3NeuAc-nLc6Cer [cytosol] <-> VI3NeuAc-nLc6Cer [extracellular] | several | - | - | -
MAR08340 | L-arabinose [cytosol] <-> L-arabinose [extracellular] | several | - | - | -
MAR08343 | L-arabitol [cytosol] -> L-arabitol [extracellular] | several | - | - | -
MAR08374 | chitin-component [cytosol] <-> chitin-component [extracellular] | several | - | - | -
MAR08408 | H2O2 [cytosol] <-> H2O2 [extracellular] | several | - | - | -
MAR08420 | 2,6-dimethylheptanoyl-carnitine [cytosol] <-> 2,6-dimethylheptanoyl-carnitine [extracellular] | several | - | - | -
MAR08520 | 1-alkyl-2-lysoglycerol-3-phosphocholine [cytosol] <-> 1-alkyl-2-lysoglycerol-3-phosphocholine [extracellular] | several | - | - | -
MAR08536 | tyramine-O-sulfate [cytosol] -> tyramine-O-sulfate [extracellular] | several | - | - | -
MAR08567 | maltodecaose [cytosol] <-> maltodecaose [extracellular] | several | - | - | -
MAR08586 | maltose [cytosol] <-> maltose [extracellular] | several | - | V3C99_013639 or V3C99_013640 or V3C99_013641 | -
MAR08593 | androsterone [cytosol] <-> androsterone [extracellular] | several | - | - | -
MAR08595 | limonene [cytosol] <-> limonene [extracellular] | several | - | - | -
MAR08597 | (-)-trans-carveol [cytosol] <-> (-)-trans-carveol [extracellular] | several | - | - | -
MAR08599 | perillyl alcohol [cytosol] <-> perillyl alcohol [extracellular] | several | - | - | -
MAR08600 | (+)-alpha-pinene [cytosol] <-> (+)-alpha-pinene [extracellular] | several | - | - | -
MAR08602 | alpha-pinene-oxide [cytosol] <-> alpha-pinene-oxide [extracellular] | several | - | - | -
MAR08612 | aquacob(III)alamin [extracellular] -> aquacob(III)alamin [cytosol] | several | - | - | -
MAR08678 | cortisol [cytosol] <-> cortisol [extracellular] | several | - | - | -
MAR08679 | corticosterone [cytosol] <-> corticosterone [extracellular] | several | - | - | -
MAR08686 | 3-mercaptolactate-cysteine-disulfide [cytosol] -> 3-mercaptolactate-cysteine-disulfide [extracellular] | several | - | - | -
MAR08696 | beta-carotene [cytosol] <-> beta-carotene [extracellular] | several | - | - | -
MAR08723 | dopamine-3-O-sulfate [cytosol] -> dopamine-3-O-sulfate [extracellular] | several | - | - | -
MAR08732 | 3 Na+ [extracellular] + selenate [extracellular] -> 3 Na+ [cytosol] + selenate [cytosol] | several | - | V3C99_002346 or V3C99_002695 or V3C99_010057 | -
MAR08760 | D-tagatose [extracellular] -> D-tagatose [cytosol] | several | - | - | 33715524
MAR08797 | phenylacetylglutamine [cytosol] <-> phenylacetylglutamine [extracellular] | several | - | - | -
MAR08846 | dehydroascorbic acid [cytosol] <-> dehydroascorbic acid [extracellular] | several | - | V3C99_013639 or V3C99_013640 or V3C99_013641 | -
MAR08849 | 3,5,3-triiodothyronine-4-sulfate [cytosol] -> 3,5,3-triiodothyronine-4-sulfate [extracellular] | several | - | - | -
MAR08850 | ATP [cytosol] + H2O [cytosol] + testosterone glucuronide [cytosol] -> ADP [cytosol] + H+ [cytosol] + Pi [cytosol] + testosterone glucuronide [extracellular] | several | - | V3C99_017265 | -
MAR08852 | testosterone [cytosol] <-> testosterone [extracellular] | several | - | - | -
MAR08853 | 3 Na+ [extracellular] + thiosulfate [extracellular] -> 3 Na+ [cytosol] + thiosulfate [cytosol] | several | - | V3C99_002346 or V3C99_002695 or V3C99_010057 | -
MAR08854 | thromboxane A2 [cytosol] <-> thromboxane A2 [extracellular] | several | - | - | -
MAR08863 | 12-hydroxydodecanoic acid [cytosol] <-> 12-hydroxydodecanoic acid [extracellular] | several | - | - | -
MAR08864 | 14-hydroxytetradecanoic acid [cytosol] <-> 14-hydroxytetradecanoic acid [extracellular] | several | - | - | -
MAR08865 | 16-hydroxyhexadecanoic acid [cytosol] <-> 16-hydroxyhexadecanoic acid [extracellular] | several | - | - | -
MAR08866 | 19-hydroxytestosterone [cytosol] <-> 19-hydroxytestosterone [extracellular] | several | - | - | -
MAR08869 | aflatoxin B1-exo-8,9-epoxide [cytosol] <-> aflatoxin B1-exo-8,9-epoxide [extracellular] | several | - | - | -

Subsystem: Transport reactions